# Pantothenate and CoA biosynthesis - Neisseria mucosa FDAARGOS_260
KEGG pathway nsi00770
Organism: Neisseria mucosa FDAARGOS_260 (Prokaryotes > Bacteria > Betaproteobacteria > Neisseria)
Genes are placed on KEGG's reference pathway by orthology. The organism may not use every step.
Class: Metabolism > Metabolism of cofactors and vitamins

Coenzyme A biosynthesis, pantothenate => CoA (module M00120, complete in this genome):
(1) Pantothenate => D-4'-Phosphopantothenate. ATP + Pantothenate <=> ADP + D-4'-Phosphopantothenate (R03018, EC 2.7.1.33). Catalysed by biotin---[acetyl-CoA-carboxylase] ligase / type III pantothenate kinase: A6J88_05045.
(2) D-4'-Phosphopantothenate => (R)-4'-Phosphopantothenoyl-L-cysteine. CTP + D-4'-Phosphopantothenate + L-Cysteine <=> CMP + Diphosphate + (R)-4'-Phosphopantothenoyl-L-cysteine (R04231, EC 6.3.2.5). Catalysed by phosphopantothenoylcysteine decarboxylase / phosphopantothenate---cysteine ligase: coaBC (A6J88_05815).
(3) (R)-4'-Phosphopantothenoyl-L-cysteine => Pantetheine 4'-phosphate. (R)-4'-Phosphopantothenoyl-L-cysteine <=> Pantetheine 4'-phosphate + CO2 (R03269, EC 4.1.1.36). Catalysed by phosphopantothenoylcysteine decarboxylase / phosphopantothenate---cysteine ligase: coaBC.
(4) Pantetheine 4'-phosphate <=> Dephospho-CoA. ATP + Pantetheine 4'-phosphate <=> Diphosphate + Dephospho-CoA (R03035, EC 2.7.7.3). Catalysed by pantetheine-phosphate adenylyltransferase: coaD (A6J88_04245).
(5) Dephospho-CoA => CoA. ATP + Dephospho-CoA <=> ADP + CoA (R00130, EC 2.7.1.24). Catalysed by dephospho-CoA kinase: A6J88_05735.

Pantothenate biosynthesis, valine/L-aspartate => pantothenate (module M00119, partly present):
(1) L-Valine <=> 3-Methyl-2-oxobutanoic acid. L-Valine + 2-Oxoglutarate <=> 3-Methyl-2-oxobutanoic acid + L-Glutamate (R01214, EC 2.6.1.42). Catalysed by branched-chain amino acid aminotransferase: A6J88_05930.
(2) 3-Methyl-2-oxobutanoic acid => 2-Dehydropantoate. 5,10-Methylenetetrahydrofolate + 3-Methyl-2-oxobutanoic acid + H2O <=> Tetrahydrofolate + 2-Dehydropantoate (R01226, EC 2.1.2.11). Catalysed by 3-methyl-2-oxobutanoate hydroxymethyltransferase: panB (A6J88_10940).
(3) 2-Dehydropantoate <=> (R)-Pantoate. Reaction R02472. No gene is listed for this step.
(4) New starting compound: L-Aspartate => beta-Alanine. L-Aspartate <=> beta-Alanine + CO2 (R00489, EC 4.1.1.11). Catalysed by aspartate 1-decarboxylase: panD (A6J88_00585).
(5) (R)-Pantoate + beta-Alanine => Pantothenate. ATP + (R)-Pantoate + beta-Alanine <=> AMP + Diphosphate + Pantothenate (R02473, EC 6.3.2.1). Catalysed by pantoate--beta-alanine ligase: A6J88_10930.

Further reactions:
* 3-Aminopropanal => beta-Alanine. 3-Aminopropanal + NAD+ + H2O <=> beta-Alanine + NADH + H+ (R00904, EC 1.2.1.3). Catalysed by aldehyde dehydrogenase (NAD+): A6J88_06175.
* CoA + Apo-[acyl-carrier protein] => Acyl-carrier protein + Adenosine 3',5'-bisphosphate. CoA + Apo-[acyl-carrier protein] <=> Adenosine 3',5'-bisphosphate + Acyl-carrier protein (R01625, EC 2.7.8.7). Catalysed by holo-[acyl-carrier protein] synthase: A6J88_00275.
* Pyruvate => (S)-2-Acetolactate. (S)-2-Acetolactate + CO2 <=> 2 Pyruvate (R00226, EC 2.2.1.6). Catalysed by acetolactate synthase I/II/III large subunit: ilvB (A6J88_01095); acetolactate synthase I/III small subunit: A6J88_01100.
* (S)-2-Acetolactate => (R)-2,3-Dihydroxy-3-methylbutanoate. (R)-2,3-Dihydroxy-3-methylbutanoate + NADP+ <=> (S)-2-Acetolactate + NADPH + H+ (R04439, EC 1.1.1.86). Catalysed by ketol-acid reductoisomerase: A6J88_01110.
* (R)-2,3-Dihydroxy-3-methylbutanoate => 3-Methyl-2-oxobutanoic acid. (R)-2,3-Dihydroxy-3-methylbutanoate <=> 3-Methyl-2-oxobutanoic acid + H2O (R04441, EC 4.2.1.9). Catalysed by dihydroxy-acid dehydratase: A6J88_08395.
* Pantetheine => Pantetheine 4'-phosphate. ATP + Pantetheine <=> ADP + Pantetheine 4'-phosphate (R02971, EC 2.7.1.33). Catalysed by biotin---[acetyl-CoA-carboxylase] ligase / type III pantothenate kinase: A6J88_05045.
* N-((R)-Pantothenoyl)-L-cysteine => (R)-4'-Phosphopantothenoyl-L-cysteine. ATP + N-((R)-Pantothenoyl)-L-cysteine <=> ADP + (R)-4'-Phosphopantothenoyl-L-cysteine (R04391, EC 2.7.1.33). Catalysed by biotin---[acetyl-CoA-carboxylase] ligase / type III pantothenate kinase: A6J88_05045.

Modules complete in this genome:
* Valine/isoleucine biosynthesis, pyruvate => valine / 2-oxobutanoate => isoleucine (M00019)
* Coenzyme A biosynthesis, pantothenate => CoA (M00120)
